RNA processing > RNA 3'-end processing > mRNA polyadenylation > Cleavage and Polyadenylation Specificity Factor (CPSF) complex > component CPSF100/Ydh1
Cardamine hirsuta, MapMan bin assignment (PLAZA 5.0)

Identifier: 16.3.1.2.2
Parent bin: RNA processing > RNA 3'-end processing > mRNA polyadenylation > Cleavage and Polyadenylation Specificity Factor (CPSF) complex

Genes assigned to this bin (1):
- CARHR189680
